Target: 4933412E24Rik
Organism: Mus musculus (translated from human by orthology)
Evidence: text mining, prediction, high-throughput screens or automatic expansion of pathway diagrams; not curated as such by hand
Identifier: Q9D454
Protein name: Uncharacterized protein CXorf49 homolog

Text-mined or predicted regulation:
Transcription factors without a cited paper, each regulates transcription of 4933412E24Rik: Ctcf, Egr1, Fos, Foxa1, Gata3 [PAZAR, DoRothEA confidence D]